Organism: Clostridium acetobutylicum ATCC 824, genome GCF_000008765.1 (Clostridia); 6 of 8 orthologous groups of one pathway present.

- CysN, Sulfate adenylyltransferase large subunit (COG2895; EC 2.7.7.4): CA_RS00600 (WP_010963437.1, 522 aa)
  sulfate + ATP + H(+) = adenosine 5'-phosphosulfate + diphosphate
- CysC, Adenylylsulfate kinase (COG0529; EC 2.7.1.25): CA_RS00565 (WP_010963430.1, 200 aa)
  adenosine 5'-phosphosulfate + ATP = 3'-phosphoadenylyl sulfate + ADP + H(+)
- CysH, Phosphoadenylyl sulfate (PAPS) reductase (COG0175; EC 1.8.4.8): CA_RS00595 (WP_010963436.1, 266 aa), CA_RS06350 (WP_010964513.1, 454 aa)
  [thioredoxin]-disulfide + sulfite + adenosine 3',5'-bisphosphate + 2 H(+) = [thioredoxin]-dithiol + 3'-phosphoadenylyl sulfate
- CysI, Sulfite reductase beta subunit (hemoprotein) (COG0155; EC 1.8.1.2): CA_RS00520 (WP_010963421.1, 516 aa)
  hydrogen sulfide + 3 NADP(+) + 3 H2O = sulfite + 3 NADPH + 4 H(+)
- CysE, Serine acetyltransferase (COG1045; EC 2.3.1.30): CA_RS03710 (WP_010964006.1, 186 aa)
  L-serine + acetyl-CoA = O-acetyl-L-serine + CoA
- CysK, Cysteine synthase (COG0031; EC 2.5.1.47): CA_RS04955 (WP_010964249.1, 303 aa), CA_RS11485 (WP_010965533.1, 309 aa)
  O-acetyl-L-serine + hydrogen sulfide = L-cysteine + acetate
Not found in this genome: MET3 (COG2046), CysJ (COG0369)

Pathway or system: Cysteine biosynthesis.
